(S)-3-hydroxy-3-methylglutaryl-CoA degradation in Acromyrmex insinuator

Class: Metabolic intermediate metabolism. Proteins placed by automatic annotation (unreviewed entries).

Sub-pathway: acetoacetate from (S)-3-hydroxy-3-methylglutaryl-CoA
Step 1 of 1: hydroxymethylglutaryl-CoA lyase (EC 4.1.3.4). Genes: Hmgcll1 (G6Z75_0005955, A0A836JE81)
  (3S)-3-hydroxy-3-methylglutaryl-CoA = acetoacetate + acetyl-CoA [RHEA:24404]
